Cell division > meiotic recombination > meiotic crossover > RTR Holliday junction dissolution complex > helicase component RecQ4A
Arabidopsis thaliana, MapMan bin assignment (MapMan store resource 532)

Identifier: 13.3.5.3.1
Parent bin: Cell division > meiotic recombination > meiotic crossover > RTR Holliday junction dissolution complex

Genes assigned to this bin (2):
- RECQ4A (DNA helicase (RECQl4A))
- RECQ4B (RECQ helicase L4B)
